One subsystem of Gut microbiome atlas model msp_1002, a genome-scale metabolic model of unclassified Ruminococcaceae (metagenomic species pangenome msp_1002): 10 reactions.
The model file names no subsystems; reactions are grouped by the subsystem or pathway that their identifiers have in BiGG, VMH, KEGG or MetaCyc, so a group may be only a fragment of its pathway.

1. ATP:4-amino-5-hydroxymethyl-2-methylpyrimidine 5-phosphotransferase, EC 2.7.1.49
   ATP + Toxopyrimidine → ADP + 4-Amino-5-phosphomethyl-2-methylpyrimidine  (cytosol)

2. ATP:4-amino-2-methyl-5-phosphomethylpyrimidine phosphotransferase, EC 2.7.4.7
   ATP + 4-Amino-5-phosphomethyl-2-methylpyrimidine ⇌ ADP + 4-Amino-2-methyl-5-diphosphomethylpyrimidine  (cytosol)

3. 2-Methyl-4-amino-5-hydroxymethylpyrimidine-diphosphate:4-methyl-5-, EC 2.5.1.3
   H+ + 4-Methyl-5--2-phosphoethyl-thiazole + 4-Amino-2-methyl-5-diphosphomethylpyrimidine ⇌ PPi + Thiamine phosphate  (cytosol)

4. thiamin phosphatase, extracellular, EC 3.1.3.-, 3.1.3.2
   H2O + Thiamine phosphate → Phosphate + H+ + Thiamin  (cytosol)

5. ATP:thiamin pyrophosphotransferase, EC 2.7.6.2
   ATP + Thiamin → AMP + TPP  (cytosol)

6. Thiamin diphosphate phosphohydrolase, EC 3.6.1.15
   H2O + TPP → Phosphate + H+ + Thiamine phosphate  (cytosol)

7. ATP:thiamin pyrophosphotransferase, EC 2.7.4.15, 2.7.6.2
   ATP + TPP ⇌ ADP + Thiamin triphosphate  (cytosol)

8. ATP:4-methyl-5-(2-hydroxyethyl)-thiazole 2-phosphotransferase, EC 2.7.1.50
   ATP + 4-Methyl-5--2-hydroxyethyl-thiazole → ADP + 4-Methyl-5--2-phosphoethyl-thiazole  (cytosol)

9. 1-Deoxy-D-xylulose-5-phosphate pyruvate-lyase (carboxylating), EC 2.2.1.7
   Pyruvate + H+ + Glyceraldehyde3-phosphate → CO2 + 1-deoxy-D-xylulose5-phosphate  (cytosol)

10. L-cysteine:[ThiI] sulfurtransferase, EC 2.8.1.7
   L-Cysteine + C15811 ⇌ L-Alanine + C15812  (cytosol)

Subsystem: Thiamine metabolism